# Nutrient uptake > metal homeostasis > copper > uptake transport > copper chaperone (CCH)

Organism: Triticum turgidum
Source: MapMan bin assignment (PLAZA 5.0)

Genes assigned to this bin (4):
TRITD7Av1G236120, TRITD7Av1G178900, TRITD7Bv1G140080, TRITD7Bv1G184270

Identifier: 25.4.3.2.2
Parent bin: Nutrient uptake > metal homeostasis > copper > uptake transport
